Pathway: Alanine, aspartate and glutamate metabolism - Desulfolutivibrio sulfoxidireducens
KEGG pathway dsx00250
Organism: Desulfolutivibrio sulfoxidireducens (Prokaryotes > Bacteria > Thermodesulfobacteriota > Desulfolutivibrio)
Derived from the reference map by orthology, which does not show that the pathway is active here.
Class: Metabolism > Amino acid metabolism

[GABA (gamma-Aminobutyrate) shunt (module M00027, partly present)]
Step 1: L-Glutamate => 4-Aminobutanoate. L-Glutamate <=> 4-Aminobutanoate + CO2 (R00261, EC 4.1.1.15). Catalysed by glutamate decarboxylase: GD604_02465.
Step 2: 4-Aminobutanoate <=> Succinate semialdehyde. Reaction R01648 or R10178. No gene is listed for this step.
Step 3: Succinate semialdehyde => Succinate. Succinate semialdehyde + NAD+ + H2O <=> Succinate + NADH + H+ (R00713, EC 1.2.1.16). Catalysed by succinate-semialdehyde dehydrogenase / glutarate-semialdehyde dehydrogenase: GD604_15380. Alternatively: Succinate semialdehyde + NADP+ + H2O <=> Succinate + NADPH + H+ (R00714, EC 1.2.1.16, 1.2.1.79). Catalysed by succinate-semialdehyde dehydrogenase / glutarate-semialdehyde dehydrogenase: GD604_15380.

[Further reactions]
  L-Glutamate <=> Ammonia + 2-Oxoglutarate. L-Glutamate + NADP+ + H2O <=> 2-Oxoglutarate + Ammonia + NADPH + H+ (R00248, EC 1.4.1.13). Catalysed by glutamate synthase (NADPH) large chain: GD604_09925; glutamate synthase (NADPH) small chain: GD604_01445, gltA (GD604_17015).
  L-Glutamine + 2-Oxoglutarate => L-Glutamate. 2 L-Glutamate + NADP+ <=> L-Glutamine + 2-Oxoglutarate + NADPH + H+ (R00114, EC 1.4.1.13). Catalysed by glutamate synthase (NADPH) large chain: GD604_09925; glutamate synthase (NADPH) small chain: GD604_01445, gltA.
  L-Glutamate => L-Glutamine. ATP + L-Glutamate + Ammonia <=> ADP + Orthophosphate + L-Glutamine (R00253, EC 6.3.1.2). Catalysed by glutamine synthetase: GD604_00150, GD604_01185, GD604_16570.
  L-Glutamine => Ammonia + L-Glutamate. L-Glutamine + H2O <=> L-Glutamate + Ammonia (R00256, EC 3.5.1.2, 6.3.5.5). Catalysed by carbamoyl-phosphate synthase large subunit: carB (GD604_10290); carbamoyl-phosphate synthase small subunit: carA (GD604_12150); phosphoribosylformylglycinamidine synthase subunit PurQ / glutaminase: GD604_09020.
  L-Glutamine => Carbamoyl phosphate. 2 ATP + L-Glutamine + HCO3- + H2O <=> 2 ADP + Orthophosphate + L-Glutamate + Carbamoyl phosphate (R00575, EC 6.3.5.5). Catalysed by carbamoyl-phosphate synthase large subunit: carB; carbamoyl-phosphate synthase small subunit: carA.
  L-Glutamine => D-Glucosamine 6-phosphate. L-Glutamine + D-Fructose 6-phosphate <=> L-Glutamate + D-Glucosamine 6-phosphate (R00768, EC 2.6.1.16). Catalysed by glutamine---fructose-6-phosphate transaminase (isomerizing): glmS (GD604_02325).
  L-Glutamine => 5-Phosphoribosylamine. 5-Phosphoribosylamine + Diphosphate + L-Glutamate <=> L-Glutamine + 5-Phospho-alpha-D-ribose 1-diphosphate + H2O (R01072, EC 2.4.2.14). Catalysed by amidophosphoribosyltransferase: GD604_10285.
  (S)-1-Pyrroline-5-carboxylate <=> L-Glutamate. (S)-1-Pyrroline-5-carboxylate + NAD+ + 2 H2O <=> L-Glutamate + NADH + H+ (R00707, EC 1.2.1.88). Catalysed by RHH-type transcriptional regulator, proline utilization regulon repressor / proline dehydrogenase / delta 1-pyrroline-5-carboxylate dehydrogenase: GD604_14350.
  (S)-1-Pyrroline-5-carboxylate <=> L-Glutamate. (S)-1-Pyrroline-5-carboxylate + NADP+ + 2 H2O <=> L-Glutamate + NADPH + H+ (R00708, EC 1.2.1.88). Catalysed by RHH-type transcriptional regulator, proline utilization regulon repressor / proline dehydrogenase / delta 1-pyrroline-5-carboxylate dehydrogenase: GD604_14350.
  Pyruvate => L-Alanine. L-Alanine + NAD+ + H2O <=> Pyruvate + Ammonia + NADH + H+ (R00396, EC 1.4.1.1). Catalysed by alanine dehydrogenase: ald (GD604_13140).
  L-Aspartate <=> Oxaloacetate. L-Aspartate + 2-Oxoglutarate <=> Oxaloacetate + L-Glutamate (R00355, EC 2.6.1.1). Catalysed by aspartate aminotransferase: GD604_00560; aspartate aminotransferase: GD604_13665.
  L-Aspartate => Oxaloacetate. L-Aspartate + H2O + Oxygen <=> Oxaloacetate + Ammonia + Hydrogen peroxide (R00357, EC 1.4.3.16). Catalysed by L-aspartate oxidase: nadB (GD604_09985).
  L-Aspartate => Fumarate. L-Aspartate <=> Fumarate + Ammonia (R00490, EC 4.3.1.1). Catalysed by aspartate ammonia-lyase: GD604_04700.
  L-Aspartate <=> L-Asparagine. ATP + L-Aspartate + L-Glutamine + H2O <=> AMP + Diphosphate + L-Asparagine + L-Glutamate (R00578, EC 6.3.5.4). Catalysed by asparagine synthase (glutamine-hydrolysing): asnB (GD604_02440), asnB (GD604_11430), asnB (GD604_17500).
  L-Aspartate => N6-(1,2-Dicarboxyethyl)-AMP. GTP + IMP + L-Aspartate <=> GDP + Orthophosphate + N6-(1,2-Dicarboxyethyl)-AMP (R01135, EC 6.3.4.4). Catalysed by adenylosuccinate synthase: GD604_17590.
  N6-(1,2-Dicarboxyethyl)-AMP => Fumarate. N6-(1,2-Dicarboxyethyl)-AMP <=> Fumarate + AMP (R01083, EC 4.3.2.2). Catalysed by adenylosuccinate lyase: GD604_18215.
  L-Aspartate => N-Carbamoyl-L-aspartate. Carbamoyl phosphate + L-Aspartate <=> Orthophosphate + N-Carbamoyl-L-aspartate (R01397, EC 2.1.3.2). Catalysed by aspartate carbamoyltransferase catalytic subunit: GD604_00390.
  L-Aspartate => N-(L-Arginino)succinate. ATP + L-Citrulline + L-Aspartate <=> AMP + Diphosphate + N-(L-Arginino)succinate (R01954, EC 6.3.4.5). Catalysed by argininosuccinate synthase: GD604_07210.
  N-(L-Arginino)succinate => Fumarate. N-(L-Arginino)succinate <=> Fumarate + L-Arginine (R01086, EC 4.3.2.1). Catalysed by argininosuccinate lyase: argH (GD604_07215).
